Thiamine diphosphate biosynthesis in Pseudonocardia benzenivorans CB1190

Class: Cofactor biosynthesis. Proteins placed by automatic annotation (unreviewed entries).

Sub-pathway: 4-amino-2-methyl-5-diphosphomethylpyrimidine from 5-amino-1-(5-phospho-D-ribosyl)imidazole
Step 2 of 3: hydroxymethylpyrimidine kinase (EC 2.7.1.49); phosphooxymethylpyrimidine kinase (EC 2.7.4.7). Genes: Psed_5700 (F4D0M8)
  4-amino-5-hydroxymethyl-2-methylpyrimidine + ATP = 4-amino-2-methyl-5-(phosphooxymethyl)pyrimidine + ADP + H(+) [RHEA:23096]
  4-amino-2-methyl-5-(phosphooxymethyl)pyrimidine + ATP = 4-amino-2-methyl-5-(diphosphooxymethyl)pyrimidine + ADP [RHEA:19893]

Sub-pathway: thiamine phosphate from 4-amino-2-methyl-5-diphosphomethylpyrimidine and 4-methyl-5-(2-phosphoethyl)-thiazole
Step 1 of 1: thiamine phosphate synthase (EC 2.5.1.3). Genes: thiE (Psed_5745, F4D0S3)
  2-(2-carboxy-4-methylthiazol-5-yl)ethyl phosphate + 4-amino-2-methyl-5-(diphosphooxymethyl)pyrimidine + 2 H(+) = thiamine phosphate + CO2 + diphosphate [RHEA:47848]
  2-[(2R,5Z)-2-carboxy-4-methylthiazol-5(2H)-ylidene]ethyl phosphate + 4-amino-2-methyl-5-(diphosphooxymethyl)pyrimidine + 2 H(+) = thiamine phosphate + CO2 + diphosphate [RHEA:47844]
  4-methyl-5-(2-phosphooxyethyl)-thiazole + 4-amino-2-methyl-5-(diphosphooxymethyl)pyrimidine + H(+) = thiamine phosphate + diphosphate [RHEA:22328]

Sub-pathway: thiamine diphosphate from thiamine phosphate
Step 1 of 1: thiamine-phosphate kinase (EC 2.7.4.16). Genes: thiL (Psed_4791, F4D1M5)
  thiamine phosphate + ATP = thiamine diphosphate + ADP [RHEA:15913]

Not placed at a step:
Member: glycine oxidase (EC 1.4.3.19). Genes: Psed_5744 (F4D0S2)
  glycine + O2 + H2O = glyoxylate + H2O2 + NH4(+) [RHEA:11532]
Member: phosphomethylpyrimidine synthase (EC 4.1.99.17). Genes: thiC (Psed_6168, F4CNH2)
  5-amino-1-(5-phospho-beta-D-ribosyl)imidazole + S-adenosyl-L-methionine = 4-amino-2-methyl-5-(phosphooxymethyl)pyrimidine + CO + 5'-deoxyadenosine + formate + L-methionine + 3 H(+) [RHEA:24840]
Member: thiazole synthase (EC 2.8.1.10). Genes: thiG (Psed_5742, F4D0S0)
  [ThiS sulfur-carrier protein]-C-terminal-Gly-aminoethanethioate + 2-iminoacetate + 1-deoxy-D-xylulose 5-phosphate = [ThiS sulfur-carrier protein]-C-terminal Gly-Gly + 2-[(2R,5Z)-2-carboxy-4-methylthiazol-5(2H)-ylidene]ethyl phosphate + 2 H2O + H(+) [RHEA:26297]
Member: aminopyrimidine aminohydrolase (EC 3.5.99.2). Genes: Psed_5477 (F4CXM7)
  4-amino-5-aminomethyl-2-methylpyrimidine + H2O = 4-amino-5-hydroxymethyl-2-methylpyrimidine + NH4(+) [RHEA:31799]
  thiamine + H2O = 5-(2-hydroxyethyl)-4-methylthiazole + 4-amino-5-hydroxymethyl-2-methylpyrimidine + H(+) [RHEA:17509]
